Target: NANOGP1
Organism: Homo sapiens
Evidence: text mining, prediction, high-throughput screens or automatic expansion of pathway diagrams; not curated as such by hand
Identifier: Q8N7R0
Protein name: Putative homeobox protein NANOG2

Text-mined or predicted regulation:
Transcription factors without a cited paper, each regulates transcription of NANOGP1: CEBPA, HNF4A, TFAP2C [PAZAR, DoRothEA confidence D]